NAD(+) biosynthesis in Prevotella micans F0438

Class: Cofactor biosynthesis. Proteins placed by automatic annotation (unreviewed entries).

Sub-pathway: iminoaspartate from L-aspartate (oxidase route)
Step 1 of 1: L-aspartate oxidase (EC 1.4.3.16). Genes: HMPREF9140_00174 (H1PZT6)
  L-aspartate + O2 = iminosuccinate + H2O2 [RHEA:25876]

Sub-pathway: nicotinate D-ribonucleotide from nicotinate
Step 1 of 1: nicotinate phosphoribosyltransferase (EC 6.3.4.21). Genes: HMPREF9140_01201 (H1Q2R3)
  5-phospho-alpha-D-ribose 1-diphosphate + nicotinate + ATP + H2O = nicotinate beta-D-ribonucleotide + ADP + phosphate + diphosphate [RHEA:36163]

Sub-pathway: quinolinate from iminoaspartate
Step 1 of 1: quinolinate synthase (EC 2.5.1.72). Genes: HMPREF9140_00175 (H1PZT7)
  iminosuccinate + dihydroxyacetone phosphate = quinolinate + phosphate + 2 H2O + H(+) [RHEA:25888]

Sub-pathway: nicotinate D-ribonucleotide from quinolinate
Step 1 of 1: nicotinate-nucleotide diphosphorylase (carboxylating) (EC 2.4.2.19). Genes: HMPREF9140_00176 (H1PZT8)
  nicotinate beta-D-ribonucleotide + CO2 + diphosphate = quinolinate + 5-phospho-alpha-D-ribose 1-diphosphate + 2 H(+) [RHEA:12733]

Sub-pathway: deamido-NAD(+) from nicotinate D-ribonucleotide
Step 1 of 1: nicotinate-nucleotide adenylyltransferase (EC 2.7.7.18). Genes: nadD (HMPREF9140_00874, H1Q1T6)
  nicotinate beta-D-ribonucleotide + ATP + H(+) = deamido-NAD(+) + diphosphate [RHEA:22860]

Sub-pathway: NAD(+) from deamido-NAD(+) (L-Gln route)
Step 1 of 1: NAD(+) synthase (glutamine-hydrolyzing) (EC 6.3.5.1). Genes: nadE (HMPREF9140_00794, H1Q1K6)
  deamido-NAD(+) + L-glutamine + ATP + H2O = L-glutamate + AMP + diphosphate + NAD(+) + H(+) [RHEA:24384]
